RNA biosynthesis > DNA-dependent RNA polymerase (Pol) complexes > Pol I-V shared regulatory components > subunit 3
Triticum dicoccoides, MapMan bin assignment (PLAZA 5.0)

Identifier: 15.1.6.1
Parent bin: RNA biosynthesis > DNA-dependent RNA polymerase (Pol) complexes > Pol I-V shared regulatory components

Genes assigned to this bin (3):
- TRIDC7AG072900
- LOC119308600 (DNA-directed RNA polymerases II, IV and V subunit 3-like)
- LOC119301075 (DNA-directed RNA polymerases II, IV and V subunit 3-like)
